Organism: Trematosphaeria pertusa. Proteins placed by automatic annotation (unreviewed entries).

Other members. Genes: BU26DRAFT_449467 (A0A6A6IR71)

Pathway: IMP biosynthesis via salvage pathway (purine metabolism) in Trematosphaeria pertusa.
